Nitrogen metabolism in Lelliottia amnigena
Subsystem of Lelliottia_amnigena_S28_bc28_testmultiplegenomes (TheMEMOLab/SalmonMicrobialGenomeAtlas_SMGA), a genome-scale metabolic model of Lelliottia amnigena. It holds 6 reactions and 10 genes.
The model file names no subsystems; reactions are grouped by the subsystem or pathway that their identifiers have in BiGG, VMH, KEGG or MetaCyc, so a group may be only a fragment of its pathway.

1. carbonate hydro lyase carbon dioxide forming (R_rxn00102), EC 4.2.1.1
   H+ + Bicarbonate ⇌ H2O + CO2  (cytosol)
   Genes: (Lelliottia_amnigena_S28_bc28__testmultiplegenomes.RAST.CDS.1532 or Lelliottia_amnigena_S28_bc28__testmultiplegenomes.RAST.CDS.397 or Lelliottia_amnigena_S28_bc28__testmultiplegenomes.RAST.CDS.1531) or Lelliottia_amnigena_S28_bc28__testmultiplegenomes.RAST.CDS.2815

2. ammonia NAD plus oxidoreductase (R_rxn00109), EC 1.7.1.10, 1.7.99.1
   H2O + Ammonium + NAD+ ⇌ 2 H+ + NADH + hdxlamn  (cytosol)
   Genes: Lelliottia_amnigena_S28_bc28__testmultiplegenomes.RAST.CDS.857

3. NIRBD RXNc (R_rxn00568), EC 1.6.6.-, 1.7.1.15, 1.7.1.4
   5 H+ + 3 NADH + Nitrite → 2 H2O + Ammonium + 3 NAD+  (cytosol)
   Genes: Lelliottia_amnigena_S28_bc28__testmultiplegenomes.RAST.CDS.4392 and Lelliottia_amnigena_S28_bc28__testmultiplegenomes.RAST.CDS.2714 and (Lelliottia_amnigena_S28_bc28__testmultiplegenomes.RAST.CDS.2715 or Lelliottia_amnigena_S28_bc28__testmultiplegenomes.RAST.CDS.4391)

4. Nitrite reductase NADPH (R_rxn00569), EC 1.7.1.4
   5 H+ + 3 NADPH + Nitrite → 2 H2O + Ammonium + 3 NADP+  (cytosol)
   Genes: Lelliottia_amnigena_S28_bc28__testmultiplegenomes.RAST.CDS.2714 or (Lelliottia_amnigena_S28_bc28__testmultiplegenomes.RAST.CDS.2715 or Lelliottia_amnigena_S28_bc28__testmultiplegenomes.RAST.CDS.4391)

5. nitrous oxide NAD plus oxidoreductase (R_rxn01806), EC 1.7.1.14
   H+ + NADH + 2 Nitric oxide → H2O + NAD+ + Nitrous oxide  (cytosol)
   Genes: Lelliottia_amnigena_S28_bc28__testmultiplegenomes.RAST.CDS.3379

6. carbamate hydro lyase (R_rxn05064), EC 3.5.1.110, 4.2.1.104
   2 H+ + cbmt → CO2 + Ammonium  (cytosol)
   Genes: unknown gene

Genes: Lelliottia_amnigena_S28_bc28__testmultiplegenomes.RAST.CDS.1532, Lelliottia_amnigena_S28_bc28__testmultiplegenomes.RAST.CDS.397, Lelliottia_amnigena_S28_bc28__testmultiplegenomes.RAST.CDS.1531, Lelliottia_amnigena_S28_bc28__testmultiplegenomes.RAST.CDS.2815, Lelliottia_amnigena_S28_bc28__testmultiplegenomes.RAST.CDS.857, Lelliottia_amnigena_S28_bc28__testmultiplegenomes.RAST.CDS.4392, Lelliottia_amnigena_S28_bc28__testmultiplegenomes.RAST.CDS.2714, Lelliottia_amnigena_S28_bc28__testmultiplegenomes.RAST.CDS.2715, Lelliottia_amnigena_S28_bc28__testmultiplegenomes.RAST.CDS.4391, Lelliottia_amnigena_S28_bc28__testmultiplegenomes.RAST.CDS.3379